Bacterial cellulose biosynthesis in Trinickia terrae

Class: Glycan metabolism. Proteins placed by automatic annotation (unreviewed entries).

Member: cellulose synthase (UDP-forming) (EC 2.4.1.12). Genes: bcsA (FAZ69_32185, A0A4U1HBG1), bcsA (FAZ69_28055, A0A4U1HRQ3)
  [(1->4)-beta-D-glucosyl](n) + UDP-alpha-D-glucose = [(1->4)-beta-D-glucosyl](n+1) + UDP + H(+) [RHEA:19929]
Other members. Genes: FAZ69_32190 (A0A4U1HDY3), bcsB (FAZ69_28050, A0A4U1HJV1), FAZ69_28040 (A0A4U1HMU4)
